homocysteine and cysteine interconversion in Ectocarpus subulatus
Subsystem of phaeogem Ectocarpus subulatus, a genome-scale metabolic model of Ectocarpus subulatus. It holds 4 reactions and 24 genes.

- L-cystathionine + H2O -> L-homocysteine + pyruvate + ammonium in the cytosol. Beta-cystathionase, encoded by (EsuBft715_6) or (EsuBft215_9) or (EsuBft591_8) or (EsuBft971_8) or (EsuBft450_13).
- L-serine + L-homocysteine <-> L-cystathionine + H2O in the cytosol. CYSTATHIONINE-BETA-SYNTHASE-RXN, encoded by (EsuBft61_13) or (EsuBft1376_9 and EsuBft2270_2) or (EsuBft169_10) or (EsuBft169_9) or (EsuBft61_16) or (EsuBft169_8) or (EsuBft169_5) or (EsuBft169_4) or (EsuBft61_14) or (EsuBft61_15) or (EsuBft169_7) or (EsuBft169_6).
- O-succinyl-L-homoserine + L-cysteine <-> L-cystathionine + succinate + H+ in the cytosol. 4-O-succinyl-L-homoserine:L-cysteine S-(3-amino-3-carboxypropyl)transferase, encoded by (EsuBft715_6) or (EsuBft394_13) or (EsuBft739_6).
- L-cystathionine + H2O -> L-cysteine + 2-oxobutanoate + ammonium in the cytosol. CYSTAGLY-RXN, encoded by (EsuBft394_13) or (EsuBft610_6) or (EsuBft715_6) or (EsuBft739_6) or (EsuBft610_8) or (EsuBft610_7) or (EsuBft610_9).

Genes: EsuBft715_6, EsuBft215_9, EsuBft591_8, EsuBft971_8, EsuBft450_13, EsuBft61_13, EsuBft1376_9, EsuBft2270_2, EsuBft169_10, EsuBft169_9, EsuBft61_16, EsuBft169_8, EsuBft169_5, EsuBft169_4, EsuBft61_14, EsuBft61_15, EsuBft169_7, EsuBft169_6, EsuBft394_13, EsuBft739_6, EsuBft610_6, EsuBft610_8, EsuBft610_7, EsuBft610_9